Propanoate degradation in Trabulsiella guamensis ATCC 49490

Class: Organic acid metabolism. Proteins placed by automatic annotation (unreviewed entries).

Member: aconitate hydratase (EC 4.2.1.3); 2-methylisocitrate dehydratase (EC 4.2.1.99). Genes: acnB (GTGU_01621, A0A085ABR6)
  citrate = D-threo-isocitrate [RHEA:10336]
  (2S,3R)-3-hydroxybutane-1,2,3-tricarboxylate = 2-methyl-cis-aconitate + H2O [RHEA:17941]
